Photobacterium_phosphoreum_S19_bc15__testmultiplegenomes.RAST.fbamodel (TheMEMOLab/SalmonMicrobialGenomeAtlas_SMGA): genome-scale metabolic model of Photobacterium phosphoreum
File Photobacterium_phosphoreum_S19_bc15__testmultiplegenomes.RAST.fbamodel.sbml in the GitHub repository TheMEMOLab/SalmonMicrobialGenomeAtlas_SMGA.

The model has 1380 reactions, 1332 metabolites and 1050 genes. Metabolites by compartment: cytosol_0 1090, extracellular_0 242.
The model file names no subsystems; reactions are grouped by the subsystem or pathway that their identifiers have in BiGG, VMH, KEGG or MetaCyc, so a group may be only a fragment of its pathway.

Subsystems (reactions, genes):
- Reactions with no subsystem: 324, 265
- Transport: 147, 225
- Exchange and demand reactions: 124, 0
- Purine metabolism: 81, 76
- Pyrimidine metabolism: 64, 41
- Fatty acid biosynthesis: 35, 23
- Glycine, serine and threonine metabolism: 26, 38
- Porphyrin and chlorophyll metabolism: 24, 19
- Arginine and proline metabolism: 24, 30
- Alanine, aspartate and glutamate metabolism: 22, 33
- Lipopolysaccharide biosynthesis: 20, 19
- Glycolysis / Gluconeogenesis: 19, 35
- Phenylalanine, tyrosine and tryptophan biosynthesis: 19, 18
- Nicotinate and nicotinamide metabolism: 17, 25
- Cysteine and methionine metabolism: 17, 13
- Ubiquinone and other terpenoid-quinone biosynthesis: 17, 18
- Amino sugar and nucleotide sugar metabolism: 16, 17
- Pentose phosphate pathway: 14, 14
- Fatty acid elongation: 14, 6
- Folate biosynthesis: 14, 13
- Pantothenate and CoA biosynthesis: 13, 9
- Fatty Acid Degradation: 12, 7
- Pyruvate metabolism: 12, 16
- Vitamin B6 metabolism: 12, 10
- Histidine metabolism: 12, 10
- Lysine biosynthesis: 12, 10
- Citrate cycle (TCA cycle): 11, 10
- Valine, leucine and isoleucine biosynthesis: 11, 12
- Terpenoid backbone biosynthesis: 11, 10
- Glyoxylate and dicarboxylate metabolism: 10, 15
- Thiamine metabolism: 10, 9
- Riboflavin metabolism: 9, 10
- Galactose metabolism: 9, 14
- One carbon pool by folate: 9, 7
- Valine, leucine and isoleucine degradation: 8, 7
- biotin biosynthesis I: 8, 12
- Methane metabolism: 7, 13
- Propanoate metabolism: 7, 13
- Biotin metabolism: 7, 7
- Glutathione metabolism: 7, 13
- Peptidoglycan biosynthesis: 7, 5
- Nitrogen metabolism: 6, 9
- molybdenum cofactor biosynthesis: 6, 7
- Glycerophospholipid metabolism: 5, 5
- superpathway of chorismate metabolism: 5, 4
- Streptomycin biosynthesis: 5, 2
- Glycerolipid metabolism: 4, 10
- Lysine degradation: 4, 3
- Fructose and mannose metabolism: 4, 4
- Pentose and glucuronate interconversions: 4, 5
- Phenylalanine metabolism: 3, 11
- Carbon fixation in photosynthetic organisms: 3, 5
- Sulfur metabolism: 3, 8
- D-Glutamine and D-glutamate metabolism: 3, 3
- glycerol-3-phosphate to cytochrome bo oxidase electron transfer: 2, 4
- Taurine and hypotaurine metabolism: 2, 3
- Carbon fixation pathways in prokaryotes: 2, 5
- aerobic respiration I (cytochrome c): 2, 13
- Butanoate metabolism: 2, 5
- Lipid A-core biosynthesis (E. coli K-12): 2, 2
- Inositol phosphate metabolism: 2, 1
- Phosphonate and phosphinate metabolism: 2, 2
- Lipoic acid metabolism: 2, 1
- Benzoate degradation: 2, 2
- adenosylcobalamin biosynthesis II (aerobic): 2, 3
- D-Alanine metabolism: 2, 3
- long-chain fatty acid activation: 2, 4
- beta-Alanine metabolism: 2, 2
- thiazole biosynthesis II (aerobic bacteria): 2, 2
- bis(guanylyl molybdenum cofactor) biosynthesis: 2, 1
- (aminomethyl)phosphonate degradation: 1, 2
- mixed acid fermentation: 1, 4
- glycerol degradation I: 1, 2
- 1,3-propanediol biosynthesis (engineered): 1, 1
- superoxide radicals degradation: 1, 3
- ATP biosynthesis: 1, 19
- superpathway of methylglyoxal degradation: 1, 1
- sedoheptulose bisphosphate bypass: 1, 1
- pentose phosphate pathway (oxidative branch) I: 1, 1
- methanogenesis from H2 and CO2: 1, 2
- Biosynthesis of siderophore group nonribosomal peptides: 1, 2
- Starch and sucrose metabolism: 1, 1
- S-adenosyl-L-methionine cycle I: 1, 1
- superpathway of (Kdo)2-lipid A biosynthesis: 1, 2
- 2-deoxy-D-glucose 6-phosphate degradation: 1, 1
- spermine and spermidine degradation I: 1, 1
- sporopollenin precursors biosynthesis: 1, 1
- Cyanoamino acid metabolism: 1, 2
- L-lysine biosynthesis I: 1, 1
- superpathway of phospholipid biosynthesis I (bacteria): 1, 1
- Tyrosine metabolism: 1, 1
- rubber biosynthesis: 1, 2
- glycerol degradation V: 1, 1
- formaldehyde oxidation II (glutathione-dependent): 1, 2
- heterolactic fermentation: 1, 1
- Biosynthesis of unsaturated fatty acids: 1, 1
- Tryptophan metabolism: 1, 0
- ophiobolin F biosynthesis: 1, 1
- enterobacterial common antigen biosynthesis: 1, 1
- phenylmercury acetate degradation: 1, 1
- Selenocompound metabolism: 1, 1
- Aminobenzoate degradation: 1, 1
- superpathway of histidine, purine, and pyrimidine biosynthesis: 1, 1
- 9-decynoate biosynthesis: 1, 5
- pyruvate fermentation to ethanol II: 1, 1
- superpathway of purine nucleotides de novo biosynthesis II: 1, 1
- thiamine diphosphate biosynthesis I (E. coli): 1, 2
- base-degraded thiamine salvage: 1, 1
- L-lysine degradation VII: 1, 0
- cytidylyl molybdenum cofactor biosynthesis: 1, 1
- prenylated FMNH2 biosynthesis: 1, 1
- biotin biosynthesis II: 1, 1
- thiazole biosynthesis I (facultative anaerobic bacteria): 1, 1
- guanylyl molybdenum cofactor biosynthesis: 1, 1
- pyruvate fermentation to acetate and lactate I: 1, 3
- S-methyl-5'-thioadenosine degradation III: 1, 2
- bis(tungstenpterin) cofactor biosynthesis: 1, 3
- methylerythritol phosphate pathway I: 1, 1
- UDP-N-acetyl-beta-L-fucosamine biosynthesis: 1, 1
- lipoate biosynthesis and incorporation III (Bacillus): 1, 1
- iron reduction and absorption: 1, 0

Biomass reaction GramNegativeBiomass auto biomass: 0.00280616 K+ + 0.00280616 S-Adenosyl-L-methionine + 0.0250106 Bactoprenyl diphosphate + 0.00280616 Heme + 0.00280616 Spermidine + 0.0761465 L-Cysteine + 0.200831 L-Aspartate + 0.0193551 dATP + 0.00280616 Cl- + 0.0908319 UTP + 0.00280616 Pyridoxal phosphate + 0.0311453 phosphatidylethanolamine dioctadecanoyl + 0.0841036 CTP + 0.211073 L-Threonine + 0.246697 L-Arginine + 0.00280616 Mn2+ + 0.200831 L-Asparagine + 0.0250106 Peptidoglycan polymer (n subunits) + 40.1102 ATP + 0.00280616 Zn2+ + 0.00280616 2-Demethylmenaquinone 8 + 0.0792636 L-Histidine + 0.127801 L-Methionine + 0.219088 L-Glutamine + 0.0311453 Stearoylcardiolipin (B. subtilis) + 0.00280616 Menaquinone 8 + 0.00280616 fe3 + 0.00280616 NADP + 0.154519 L-Phenylalanine + 0.00280616 TPP + 0.0472019 L-Tryptophan + 0.0250106 core oligosaccharide lipid A + 0.00280616 CoA + 0.179456 L-Serine + 0.352233 L-Valine + 0.00280616 Ca2+ + 0.184355 L-Proline + 0.00280616 FMN + 0.135407 GTP + 0.00280616 UDP-N-acetylglucosamine + 0.0311453 Phosphatidylglycerol dioctadecanoyl + 0.00280616 10-Formyltetrahydrofolate + 0.427934 L-Alanine + 0.00280616 Co2+ + 0.00280616 5-Methyltetrahydrofolate + RNA transcription + 0.00280616 BIOT + 0.00280616 Cu2+ + 0.00280616 GSH + 0.00280616 FAD + 0.375389 L-Leucine + 0.241799 L-Isoleucine + 0.00280616 Siroheme + 0.00280616 Fe2+ + 0.219088 L-Glutamate + DNA replication + 0.120677 L-Tyrosine + 0.00280616 NAD + 0.00280616 Riboflavin + 0.50987 Glycine + 0.00280616 Putrescine + 0.0193551 TTP + 0.0126897 dGTP + 0.00280616 Calomide + 0.00280616 Sulfate + 0.00280616 Mg + 0.285438 L-Lysine + 0.00280616 Tetrahydrofolate + 0.00280616 Ubiquinone-8 + 0.0126897 dCTP + 0.00280616 ACP + Protein biosynthesis + 35.5403 H2O => 0.00280616 Dimethylbenzimidazole + 40 H+ + 0.00280616 Cobinamide + 0.484608 PPi + 0.00280616 apo-ACP + 0.0250106 Peptidoglycan polymer (n-1 subunits) + 39.9972 Phosphate + 40 ADP + Biomass